# Quorum sensing - Ralstonia syzygii subsp. celebesensis
KEGG pathway rsg02024
Organism: Ralstonia syzygii subsp. celebesensis (Prokaryotes > Bacteria > Betaproteobacteria > Ralstonia)
The steps and any description are KEGG's general ones. This genome's genes are matched to them by orthology.
Only part of this genome's gene assignments is listed here.
Class: Cellular Processes > Cellular community - prokaryotes

Genes:
- JK151_03780: phospholipase C, phosphocholine-specific [K01114; EC 3.1.4.3]
- aroG (JK151_07315): 3-deoxy-7-phosphoheptulonate synthase AroG [K01626; EC 2.5.1.54]
- JK151_22020: 3-deoxy-7-phosphoheptulonate synthase [K01626; EC 2.5.1.54]
- JK151_15405: anthranilate synthase component I [K01657; EC 4.1.3.27]
- JK151_15410: aminodeoxychorismate/anthranilate synthase component II [K01658; EC 4.1.3.27]
- JK151_02185: AMP-binding protein [K01897; EC 6.2.1.3]
- JK151_05760: AMP-binding protein [K01897; EC 6.2.1.3]
- JK151_15260: long-chain fatty acid--CoA ligase [K01897; EC 6.2.1.3]
- JK151_13100: ABC transporter ATP-binding protein [K01995]
- JK151_13110: branched-chain amino acid ABC transporter permease [K01997]
- JK151_22615: branched-chain amino acid ABC transporter permease [K01998]
- JK151_17510: ABC transporter substrate-binding protein [K01999]
- JK151_20905: ABC transporter ATP-binding protein [K02031]
- JK151_15305: ABC transporter ATP-binding protein [K02032]
- JK151_18915: ABC transporter ATP-binding protein [K02052]
- JK151_13190: ABC transporter permease [K02054]
- JK151_13185: ABC transporter substrate-binding protein [K02055]
- flhC (JK151_17000): flagellar transcriptional activator FlhC [K02402]
- flhD (JK151_17005): flagellar transcriptional activator FlhD [K02403]
- secA (JK151_15145): preprotein translocase subunit SecA [K03070; EC 7.4.2.8]
- secB (JK151_03590): preprotein translocase subunit SecB [K03071]
- secE (JK151_16250): preprotein translocase subunit SecE [K03073]
- secG (JK151_12785): preprotein translocase subunit SecG [K03075]
- secY (JK151_16045): preprotein translocase subunit SecY [K03076]
- ffh (JK151_15025): signal recognition particle protein [K03106; EC 3.6.5.4]
- ftsY (JK151_03445): fused signal recognition particle receptor [K03110]
- yidC (JK151_01870): YidC/Oxa1 family membrane protein insertase [K03217]
- hfq (JK151_10070): host factor-I protein [K03666]
- kdpE (JK151_05300): two-component system, OmpR family, KDP operon response regulator KdpE [K07667]
- JK151_21530: Crp/Fnr family transcriptional regulator [K10914]
- JK151_15620: HAMP domain-containing histidine kinase [K10916; EC 2.7.13.3, 3.1.3.-]
- ribD (JK151_16425): bifunctional diaminohydroxyphosphoribosylaminopyrimidine deaminase/5-amino-6-(5-phosphoribosylamino)uracil reductase RibD [K11752; EC 3.5.4.26, 1.1.1.193]
- JK151_01185: glycosyltransferase family 2 protein [K12990; EC 2.4.1.-]
- JK151_01505: GNAT family N-acetyltransferase [K13061; EC 2.3.1.184]
- mprA (JK151_07350): serine protease [K14645; EC 3.4.21.-]
- mprA (JK151_07355): serine protease [K14645; EC 3.4.21.-]
- JK151_01905: efflux transporter outer membrane subunit [K18139]
- JK151_10495: AdeC/AdeK/OprM family multidrug efflux complex outer membrane factor [K18139]
- JK151_14110: efflux transporter outer membrane subunit [K18139]
